Fatty acid biosynthesis in Cettia cetti

Class: Lipid metabolism. Proteins placed by automatic annotation (unreviewed entries).

Member: 3-hydroxyacyl-[acyl-carrier-protein] dehydratase (EC 4.2.1.59); 3-oxoacyl-[acyl-carrier-protein] reductase (EC 1.1.1.100); beta-ketoacyl-[acyl-carrier-protein] synthase I (EC 2.3.1.41); [acyl-carrier-protein] S-malonyltransferase (EC 2.3.1.39); enoyl-[acyl-carrier-protein] reductase (NADPH, Re-specific) (EC 1.3.1.39); enoyl-[acyl-carrier-protein] reductase (EC 1.3.1.104); oleoyl-[acyl-carrier-protein] hydrolase (EC 3.1.2.14); [acyl-carrier-protein] S-acetyltransferase (EC 2.3.1.38). Genes: Fasn (CETCET_R15064, A0A7L3R121)
  a (3R)-hydroxyacyl-[ACP] = a (2E)-enoyl-[ACP] + H2O [RHEA:13097]
  (3R)-hydroxydecanoyl-[ACP] = (2E)-decenoyl-[ACP] + H2O [RHEA:41860]
  a (3R)-hydroxyacyl-[ACP] + NADP(+) = a 3-oxoacyl-[ACP] + NADPH + H(+) [RHEA:17397]
  a fatty acyl-[ACP] + malonyl-[ACP] + H(+) = a 3-oxoacyl-[ACP] + holo-[ACP] + CO2 [RHEA:22836]
  holo-[ACP] + malonyl-CoA = malonyl-[ACP] + CoA [RHEA:41792]
  octanoyl-[ACP] + malonyl-[ACP] + H(+) = 3-oxodecanoyl-[ACP] + holo-[ACP] + CO2 [RHEA:41852]
  dodecanoyl-[ACP] + malonyl-[ACP] + H(+) = 3-oxotetradecanoyl-[ACP] + holo-[ACP] + CO2 [RHEA:41884]
  tetradecanoyl-[ACP] + malonyl-[ACP] + H(+) = 3-oxohexadecanoyl-[ACP] + holo-[ACP] + CO2 [RHEA:41900]
  hexanoyl-[ACP] + malonyl-[ACP] + H(+) = 3-oxooctanoyl-[ACP] + holo-[ACP] + CO2 [RHEA:41836]
  decanoyl-[ACP] + malonyl-[ACP] + H(+) = 3-oxododecanoyl-[ACP] + holo-[ACP] + CO2 [RHEA:41868]
  butanoyl-[ACP] + malonyl-[ACP] + H(+) = 3-oxohexanoyl-[ACP] + holo-[ACP] + CO2 [RHEA:41820]
  a 2,3-saturated acyl-[ACP] + NADP(+) = a (2E)-enoyl-[ACP] + NADPH + H(+) [RHEA:22564]
  (3R)-hydroxyhexadecanoyl-[ACP] = (2E)-hexadecenoyl-[ACP] + H2O [RHEA:41908]
  (3R)-hydroxydodecanoyl-[ACP] = (2E)-dodecenoyl-[ACP] + H2O [RHEA:41876]
  (3R)-hydroxybutanoyl-[ACP] = (2E)-butenoyl-[ACP] + H2O [RHEA:41808]
  (3R)-hydroxyoctanoyl-[ACP] = (2E)-octenoyl-[ACP] + H2O [RHEA:41844]
  (3R)-hydroxytetradecanoyl-[ACP] = (2E)-tetradecenoyl-[ACP] + H2O [RHEA:41892]
  3-oxohexadecanoyl-[ACP] + NADPH + H(+) = (3R)-hydroxyhexadecanoyl-[ACP] + NADP(+) [RHEA:41904]
  (3R)-hydroxyhexanoyl-[ACP] = (2E)-hexenoyl-[ACP] + H2O [RHEA:41828]
  3-oxodecanoyl-[ACP] + NADPH + H(+) = (3R)-hydroxydecanoyl-[ACP] + NADP(+) [RHEA:41856]
  3-oxohexanoyl-[ACP] + NADPH + H(+) = (3R)-hydroxyhexanoyl-[ACP] + NADP(+) [RHEA:41824]
  hexadecanoyl-[ACP] + malonyl-[ACP] + H(+) = 3-oxooctadecanoyl-[ACP] + holo-[ACP] + CO2 [RHEA:41916]
  (2E)-butenoyl-[ACP] + NADPH + H(+) = butanoyl-[ACP] + NADP(+) [RHEA:41812]
  3-oxooctanoyl-[ACP] + NADPH + H(+) = (3R)-hydroxyoctanoyl-[ACP] + NADP(+) [RHEA:41840]
  3-oxobutanoyl-[ACP] + NADPH + H(+) = (3R)-hydroxybutanoyl-[ACP] + NADP(+) [RHEA:41804]
  (2E)-octenoyl-[ACP] + NADPH + H(+) = octanoyl-[ACP] + NADP(+) [RHEA:41848]
  (3R)-hydroxyoctadecanoyl-[ACP] = (2E)-octadecenoyl-[ACP] + H2O [RHEA:41924]
  acetyl-[ACP] + malonyl-[ACP] + H(+) = 3-oxobutanoyl-[ACP] + holo-[ACP] + CO2 [RHEA:41800]
  3-oxotetradecanoyl-[ACP] + NADPH + H(+) = (3R)-hydroxytetradecanoyl-[ACP] + NADP(+) [RHEA:41888]
  (2E)-decenoyl-[ACP] + NADPH + H(+) = decanoyl-[ACP] + NADP(+) [RHEA:41864]
  (2E)-dodecenoyl-[ACP] + NADPH + H(+) = dodecanoyl-[ACP] + NADP(+) [RHEA:41880]
  3-oxododecanoyl-[ACP] + NADPH + H(+) = (3R)-hydroxydodecanoyl-[ACP] + NADP(+) [RHEA:41872]
  (2E)-octadecenoyl-[ACP] + NADPH + H(+) = octadecanoyl-[ACP] + NADP(+) [RHEA:41928]
  tetradecanoyl-[ACP] + H2O = tetradecanoate + holo-[ACP] + H(+) [RHEA:30123]
  (2E)-tetradecenoyl-[ACP] + NADPH + H(+) = tetradecanoyl-[ACP] + NADP(+) [RHEA:41896]
  holo-[ACP] + acetyl-CoA = acetyl-[ACP] + CoA [RHEA:41788]
  hexadecanoyl-[ACP] + H2O = hexadecanoate + holo-[ACP] + H(+) [RHEA:41932]
  (2E)-hexenoyl-[ACP] + NADPH + H(+) = hexanoyl-[ACP] + NADP(+) [RHEA:41832]
  (2E)-hexadecenoyl-[ACP] + NADPH + H(+) = hexadecanoyl-[ACP] + NADP(+) [RHEA:41912]
  3-oxooctadecanoyl-[ACP] + NADPH + H(+) = (3R)-hydroxyoctadecanoyl-[ACP] + NADP(+) [RHEA:41920]
Member: [acyl-carrier-protein] S-malonyltransferase (EC 2.3.1.39). Genes: Mcat (CETCET_R07395, A0A7L3Q334), Patk (CETCET_R07054, A0A7L3QT03)
  holo-[ACP] + malonyl-CoA = malonyl-[ACP] + CoA [RHEA:41792]
Member: very-long-chain (3R)-3-hydroxyacyl-CoA dehydratase (EC 4.2.1.134). Genes: Hacd1 (CETCET_R00733, A0A7L3Q2W5), Hacd3 (CETCET_R11922, A0A7L3Q3U7), Hacd4 (CETCET_R03942, A0A7L3QD79), Hacd2 (CETCET_R11104, A0A7L3QFY8)
  a very-long-chain (3R)-3-hydroxyacyl-CoA = a very-long-chain (2E)-enoyl-CoA + H2O [RHEA:45812]
  (3R)-hydroxyhexadecanoyl-CoA = (2E)-hexadecenoyl-CoA + H2O [RHEA:39159]
